MDP0000755622 targets (part 1 of 4)
Malus domestica, PlantRegMap

Method: promoter scan with the factor's binding motif, no further support

Genes with the motif in their promoter (7574):
MDP0000683747, MDP0000176510, MDP0000306342, MDP0000124599, MDP0000258205, MDP0000270759, MDP0000149527, MDP0000652404, MDP0000253224, MDP0000288128, MDP0000172148, MDP0000266305, MDP0000195929, MDP0000293203, MDP0000763987, MDP0000574982, MDP0000334474, MDP0000478245, MDP0000319522, MDP0000534906, MDP0000321879, MDP0000154214, MDP0000247548, MDP0000258780, MDP0000214336,
MDP0000174581, MDP0000119975, MDP0000280036, MDP0000183478, MDP0000925419, MDP0000192603, MDP0000597007, MDP0000232025, MDP0000250688, MDP0000229641, MDP0000245995, MDP0000191584, MDP0000308219, MDP0000687763, MDP0000215444, MDP0000205145, MDP0000165946, MDP0000606008, MDP0000431281, MDP0000245451, MDP0000200132, MDP0000705059, MDP0000322466, MDP0000186579, MDP0000146309,
MDP0000173679, MDP0000327382, MDP0000314465, MDP0000256949, MDP0000218297, MDP0000153623, MDP0000258694, MDP0000280415, MDP0000186584, MDP0000232923, MDP0000205904, MDP0000138890, MDP0000206454, MDP0000166584, MDP0000704996, MDP0000209079, MDP0000136501, MDP0000131218, MDP0000367345, MDP0000285046, MDP0000820273, MDP0000180343, MDP0000244495, MDP0000198152, MDP0000890649,
MDP0000309677, MDP0000259621, MDP0000349101, MDP0000188276, MDP0000831982, MDP0000295964, MDP0000132521, MDP0000201796, MDP0000518743, MDP0000548690, MDP0000186701, MDP0000135105, MDP0000795573, MDP0000356970, MDP0000191837, MDP0000236798, MDP0000922388, MDP0000145463, MDP0000167299, MDP0000612267, MDP0000233099, MDP0000185979, MDP0000279807, MDP0000257330, MDP0000549101,
MDP0000187921, MDP0000138356, MDP0000138039, MDP0000666211, MDP0000854949, MDP0000624784, MDP0000648250, MDP0000639836, MDP0000187200, MDP0000264406, MDP0000319295, MDP0000330033, MDP0000157382, MDP0000304469, MDP0000123562, MDP0000132209, MDP0000428028, MDP0000851370, MDP0000119818, MDP0000342721, MDP0000226063, MDP0000224773, MDP0000797782, MDP0000145422, MDP0000266815,
MDP0000219483, MDP0000658686, MDP0000271126, MDP0000159111, MDP0000138467, MDP0000311594, MDP0000157029, MDP0000229936, MDP0000222975, MDP0000418768, MDP0000224339, MDP0000235102, MDP0000759534, MDP0000284044, MDP0000305352, MDP0000307451, MDP0000488713, MDP0000142734, MDP0000158077, MDP0000460433, MDP0000410417, MDP0000363287, MDP0000279182, MDP0000268076, MDP0000293347,
MDP0000183046, MDP0000321179, MDP0000460020, MDP0000941598, MDP0000302995, MDP0000255617, MDP0000312928, MDP0000451038, MDP0000125021, MDP0000251966, MDP0000322619, MDP0000212924, MDP0000263128, MDP0000188637, MDP0000244640, MDP0000246902, MDP0000258585, MDP0000132952, MDP0000211739, MDP0000181855, MDP0000233499, MDP0000321985, MDP0000293247, MDP0000310513, MDP0000243029,
MDP0000193481, MDP0000336174, MDP0000193905, MDP0000241389, MDP0000237200, MDP0000167947, MDP0000300658, MDP0000595826, MDP0000257436, MDP0000169216, MDP0000170568, MDP0000881763, MDP0000198103, MDP0000344678, MDP0000180266, MDP0000130707, MDP0000208275, MDP0000236575, MDP0000774395, MDP0000741679, MDP0000269890, MDP0000773753, MDP0000228313, MDP0000623220, MDP0000758919,
MDP0000150290, MDP0000213126, MDP0000803868, MDP0000855204, MDP0000228611, MDP0000230533, MDP0000127646, MDP0000225683, MDP0000215643, MDP0000240189, MDP0000825701, MDP0000766517, MDP0000295137, MDP0000176227, MDP0000312032, MDP0000157712, MDP0000210939, MDP0000169446, MDP0000147356, MDP0000233614, MDP0000127009, MDP0000198012, MDP0000141615, MDP0000669809, MDP0000271887,
MDP0000214924, MDP0000175173, MDP0000930401, MDP0000206961, MDP0000199184, MDP0000188529, MDP0000263431, MDP0000175827, MDP0000524742, MDP0000351513, MDP0000123455, MDP0000222238, MDP0000214200, MDP0000215279, MDP0000248915, MDP0000879781, MDP0000242794, MDP0000945492, MDP0000140569, MDP0000316014, MDP0000256726, MDP0000129775, MDP0000199602, MDP0000176124, MDP0000348923,
MDP0000786039, MDP0000897093, MDP0000260408, MDP0000819132, MDP0000231179, MDP0000690931, MDP0000238401, MDP0000191360, MDP0000312016, MDP0000479905, MDP0000759447, MDP0000760805, MDP0000178948, MDP0000176965, MDP0000212887, MDP0000252873, MDP0000208374, MDP0000884047, MDP0000842286, MDP0000534490, MDP0000291599, MDP0000434059, MDP0000195636, MDP0000502440, MDP0000384265,
MDP0000134434, MDP0000309476, MDP0000230482, MDP0000150528, MDP0000123998, MDP0000872204, MDP0000254197, MDP0000220512, MDP0000244543, MDP0000285729, MDP0000163346, MDP0000137383, MDP0000193095, MDP0000142206, MDP0000286411, MDP0000249125, MDP0000245017, MDP0000344348, MDP0000842264, MDP0000301639, MDP0000139035, MDP0000236325, MDP0000238639, MDP0000164409, MDP0000160247,
MDP0000218097, MDP0000124089, MDP0000290380, MDP0000275042, MDP0000219102, MDP0000247014, MDP0000033458, MDP0000283089, MDP0000210840, MDP0000295223, MDP0000195997, MDP0000692555, MDP0000170708, MDP0000026750, MDP0000239067, MDP0000402954, MDP0000684823, MDP0000167281, MDP0000162707, MDP0000212453, MDP0000584505, MDP0000134558, MDP0000162817, MDP0000742278, MDP0000310992,
MDP0000295325, MDP0000136090, MDP0000266274, MDP0000291268, MDP0000185169, MDP0000229222, MDP0000301925, MDP0000365013, MDP0000141837, MDP0000214579, MDP0000229405, MDP0000213404, MDP0000846147, MDP0000299117, MDP0000411091, MDP0000199764, MDP0000234078, MDP0000178512, MDP0000158888, MDP0000690358, MDP0000292743, MDP0000506823, MDP0000494995, MDP0000327628, MDP0000318546,
MDP0000228542, MDP0000658649, MDP0000259704, MDP0000297622, MDP0000336576, MDP0000267478, MDP0000269869, MDP0000804946, MDP0000268690, MDP0000679625, MDP0000637142, MDP0000551921, MDP0000279104, MDP0000318809, MDP0000271129, MDP0000452677, MDP0000190369, MDP0000121603, MDP0000286528, MDP0000316383, MDP0000765524, MDP0000286682, MDP0000274063, MDP0000794044, MDP0000132870,
MDP0000585524, MDP0000483979, MDP0000327627, MDP0000640764, MDP0000714762, MDP0000613988, MDP0000212682, MDP0000288906, MDP0000769617, MDP0000153665, MDP0000861937, MDP0000241380, MDP0000785412, MDP0000911607, MDP0000235621, MDP0000307703, MDP0000283684, MDP0000313730, MDP0000941353, MDP0000888428, MDP0000199524, MDP0000194672, MDP0000280299, MDP0000321200, MDP0000271756,
MDP0000146650, MDP0000407802, MDP0000130802, MDP0000176853, MDP0000869501, MDP0000173395, MDP0000236501, MDP0000193828, MDP0000201487, MDP0000269694, MDP0000314866, MDP0000761145, MDP0000241271, MDP0000898473, MDP0000404706, MDP0000212948, MDP0000122558, MDP0000902642, MDP0000262290, MDP0000648733, MDP0000537984, MDP0000315537, MDP0000173149, MDP0000742797, MDP0000402429,
MDP0000477774, MDP0000919733, MDP0000178493, MDP0000186517, MDP0000176892, MDP0000947647, MDP0000887687, MDP0000170335, MDP0000185288, MDP0000884053, MDP0000665186, MDP0000203112, MDP0000602198, MDP0000730308, MDP0000661138, MDP0000219041, MDP0000419013, MDP0000372527, MDP0000289488, MDP0000481097, MDP0000152067, MDP0000262667, MDP0000824440, MDP0000656903, MDP0000908619,
MDP0000122842, MDP0000155272, MDP0000302754, MDP0000783120, MDP0000359055, MDP0000303395, MDP0000120934, MDP0000308433, MDP0000661831, MDP0000288253, MDP0000242113, MDP0000682445, MDP0000515963, MDP0000153044, MDP0000896485, MDP0000191469, MDP0000263559, MDP0000272716, MDP0000688902, MDP0000842985, MDP0000852747, MDP0000143342, MDP0000169076, MDP0000458331, MDP0000269746,
MDP0000262289, MDP0000188767, MDP0000300648, MDP0000840369, MDP0000150157, MDP0000645241, MDP0000770872, MDP0000178586, MDP0000274084, MDP0000266765, MDP0000156974, MDP0000256631, MDP0000221160, MDP0000255481, MDP0000169745, MDP0000126009, MDP0000300100, MDP0000759612, MDP0000222013, MDP0000252706, MDP0000255883, MDP0000864969, MDP0000244931, MDP0000140589, MDP0000179074,
MDP0000207130, MDP0000824664, MDP0000315197, MDP0000704520, MDP0000372490, MDP0000173769, MDP0000512400, MDP0000161987, MDP0000208611, MDP0000558206, MDP0000743523, MDP0000507934, MDP0000357005, MDP0000479856, MDP0000255267, MDP0000262720, MDP0000306535, MDP0000607972, MDP0000152438, MDP0000271593, MDP0000300667, MDP0000791870, MDP0000413200, MDP0000186796, MDP0000275894,
MDP0000557431, MDP0000257091, MDP0000316238, MDP0000200649, MDP0000125975, MDP0000843980, MDP0000453139, MDP0000212628, MDP0000185489, MDP0000890000, MDP0000245640, MDP0000121987, MDP0000265765, MDP0000223878, MDP0000337892, MDP0000208929, MDP0000320310, MDP0000137195, MDP0000286382, MDP0000170857, MDP0000139058, MDP0000280086, MDP0000249111, MDP0000206605, MDP0000218073,
MDP0000093883, MDP0000170503, MDP0000441764, MDP0000245330, MDP0000251810, MDP0000290378, MDP0000862901, MDP0000406020, MDP0000633623, MDP0000121657, MDP0000341438, MDP0000811981, MDP0000353180, MDP0000518347, MDP0000259323, MDP0000300808, MDP0000487152, MDP0000151011, MDP0000308148, MDP0000308822, MDP0000232512, MDP0000268909, MDP0000793752, MDP0000330429, MDP0000437676,
MDP0000300361, MDP0000401070, MDP0000506991, MDP0000549344, MDP0000543696, MDP0000161691, MDP0000319456, MDP0000875018, MDP0000162593, MDP0000126073, MDP0000945293, MDP0000255423, MDP0000147542, MDP0000757636, MDP0000173942, MDP0000672760, MDP0000283038, MDP0000309735, MDP0000345605, MDP0000352200, MDP0000607841, MDP0000306626, MDP0000445589, MDP0000134018, MDP0000227157,
MDP0000238683, MDP0000181641, MDP0000173816, MDP0000851580, MDP0000689049, MDP0000298133, MDP0000267886, MDP0000487537, MDP0000265483, MDP0000239710, MDP0000121583, MDP0000294382, MDP0000147745, MDP0000322133, MDP0000316000, MDP0000249652, MDP0000647267, MDP0000532078, MDP0000270651, MDP0000164330, MDP0000186031, MDP0000797986, MDP0000372535, MDP0000174437, MDP0000282556,
MDP0000195705, MDP0000177891, MDP0000234006, MDP0000272492, MDP0000289059, MDP0000425955, MDP0000127994, MDP0000296180, MDP0000180993, MDP0000288678, MDP0000277584, MDP0000142666, MDP0000281501, MDP0000161157, MDP0000226868, MDP0000330032, MDP0000561496, MDP0000246448, MDP0000150877, MDP0000216167, MDP0000143570, MDP0000920404, MDP0000342912, MDP0000321036, MDP0000616831,
MDP0000261713, MDP0000356702, MDP0000150446, MDP0000256463, MDP0000244793, MDP0000488071, MDP0000246812, MDP0000209887, MDP0000868044, MDP0000502378, MDP0000361657, MDP0000250657, MDP0000224540, MDP0000634630, MDP0000532986, MDP0000486046, MDP0000125821, MDP0000182176, MDP0000377846, MDP0000203256, MDP0000277776, MDP0000393594, MDP0000418187, MDP0000236311, MDP0000123667,
MDP0000182885, MDP0000259176, MDP0000224417, MDP0000128743, MDP0000252164, MDP0000141678, MDP0000244506, MDP0000373295, MDP0000319618, MDP0000688712, MDP0000166087, MDP0000829503, MDP0000271764, MDP0000286751, MDP0000376952, MDP0000188113, MDP0000201095, MDP0000291733, MDP0000780720, MDP0000236521, MDP0000290935, MDP0000460504, MDP0000300400, MDP0000137740, MDP0000139709,
MDP0000248319, MDP0000209662, MDP0000212239, MDP0000832916, MDP0000203241, MDP0000354471, MDP0000844994, MDP0000889472, MDP0000447111, MDP0000323291, MDP0000269091, MDP0000275151, MDP0000321770, MDP0000717000, MDP0000159620, MDP0000157879, MDP0000909888, MDP0000235119, MDP0000242979, MDP0000256055, MDP0000201258, MDP0000180382, MDP0000186627, MDP0000686885, MDP0000176975,
MDP0000227826, MDP0000517914, MDP0000285617, MDP0000284486, MDP0000138960, MDP0000699630, MDP0000297071, MDP0000525980, MDP0000188613, MDP0000253640, MDP0000247050, MDP0000142937, MDP0000433548, MDP0000918304, MDP0000864511, MDP0000303750, MDP0000304124, MDP0000945491, MDP0000321072, MDP0000821608, MDP0000202050, MDP0000300325, MDP0000202256, MDP0000127619, MDP0000191379,
MDP0000231153, MDP0000298615, MDP0000263835, MDP0000299826, MDP0000699497, MDP0000208228, MDP0000277296, MDP0000174818, MDP0000745725, MDP0000915989, MDP0000312590, MDP0000176749, MDP0000466386, MDP0000139720, MDP0000220549, MDP0000175335, MDP0000277302, MDP0000395867, MDP0000161957, MDP0000216112, MDP0000948404, MDP0000184031, MDP0000122993, MDP0000164620, MDP0000263703,
MDP0000171559, MDP0000295848, MDP0000805832, MDP0000152232, MDP0000214235, MDP0000273001, MDP0000180752, MDP0000420309, MDP0000310475, MDP0000221154, MDP0000279648, MDP0000183688, MDP0000152364, MDP0000448896, MDP0000301139, MDP0000758050, MDP0000547757, MDP0000306976, MDP0000800474, MDP0000470263, MDP0000134521, MDP0000137185, MDP0000918141, MDP0000321492, MDP0000933141,
MDP0000122554, MDP0000164019, MDP0000122651, MDP0000189746, MDP0000463117, MDP0000150764, MDP0000199145, MDP0000255882, MDP0000125487, MDP0000439248, MDP0000277815, MDP0000544509, MDP0000408507, MDP0000256464, MDP0000439268, MDP0000161505, MDP0000218469, MDP0000154312, MDP0000559105, MDP0000296372, MDP0000200696, MDP0000802413, MDP0000237292, MDP0000316633, MDP0000128121,
MDP0000286321, MDP0000183506, MDP0000129937, MDP0000176217, MDP0000467241, MDP0000159601, MDP0000378984, MDP0000213069, MDP0000354758, MDP0000311914, MDP0000164359, MDP0000341275, MDP0000225680, MDP0000255887, MDP0000322339, MDP0000900422, MDP0000275177, MDP0000157048, MDP0000641780, MDP0000209947, MDP0000470500, MDP0000729522, MDP0000186655, MDP0000641730, MDP0000251448,
MDP0000206263, MDP0000193819, MDP0000547052, MDP0000702717, MDP0000516194, MDP0000154928, MDP0000264119, MDP0000159765, MDP0000267682, MDP0000940411, MDP0000534942, MDP0000724101, MDP0000293923, MDP0000201074, MDP0000171645, MDP0000160117, MDP0000241291, MDP0000315678, MDP0000175904, MDP0000594737, MDP0000310904, MDP0000197117, MDP0000238119, MDP0000261893, MDP0000279956,
MDP0000298466, MDP0000233802, MDP0000264843, MDP0000124742, MDP0000186949, MDP0000602139, MDP0000265868, MDP0000231490, MDP0000354444, MDP0000169913, MDP0000359828, MDP0000923521, MDP0000633848, MDP0000701077, MDP0000301262, MDP0000278748, MDP0000147890, MDP0000234983, MDP0000308336, MDP0000623607, MDP0000217009, MDP0000670637, MDP0000220285, MDP0000267372, MDP0000285570,
MDP0000358416, MDP0000165939, MDP0000497086, MDP0000684831, MDP0000837997, MDP0000233229, MDP0000135671, MDP0000218945, MDP0000565693, MDP0000186074, MDP0000533318, MDP0000245786, MDP0000196402, MDP0000821959, MDP0000272874, MDP0000184044, MDP0000164532, MDP0000290960, MDP0000256276, MDP0000271500, MDP0000248806, MDP0000264409, MDP0000448333, MDP0000480299, MDP0000281695,
MDP0000257866, MDP0000153285, MDP0000213969, MDP0000240313, MDP0000199795, MDP0000190256, MDP0000317079, MDP0000132478, MDP0000260557, MDP0000943804, MDP0000217510, MDP0000870123, MDP0000232035, MDP0000728603, MDP0000805749, MDP0000343239, MDP0000185594, MDP0000563698, MDP0000320418, MDP0000154467, MDP0000249969, MDP0000219767, MDP0000281451, MDP0000136104, MDP0000389147,
MDP0000257140, MDP0000939414, MDP0000289008, MDP0000139330, MDP0000176412, MDP0000610716, MDP0000151202, MDP0000227626, MDP0000715815, MDP0000235930, MDP0000754445, MDP0000209144, MDP0000763092, MDP0000938038, MDP0000208585, MDP0000365444, MDP0000205176, MDP0000148952, MDP0000288192, MDP0000543445, MDP0000184285, MDP0000880838, MDP0000275571, MDP0000279217, MDP0000252519,
MDP0000918133, MDP0000185660, MDP0000581817, MDP0000294329, MDP0000242423, MDP0000248475, MDP0000214488, MDP0000209362, MDP0000224875, MDP0000321496, MDP0000299890, MDP0000300617, MDP0000208025, MDP0000443890, MDP0000164790, MDP0000296115, MDP0000159548, MDP0000296767, MDP0000146605, MDP0000874419, MDP0000525424, MDP0000499069, MDP0000232855, MDP0000306980, MDP0000319235,
MDP0000487296, MDP0000252746, MDP0000794193, MDP0000171724, MDP0000230240, MDP0000225698, MDP0000302246, MDP0000882090, MDP0000171689, MDP0000201205, MDP0000473430, MDP0000292319, MDP0000229212, MDP0000088788, MDP0000182100, MDP0000245747, MDP0000655615, MDP0000210484, MDP0000314729, MDP0000301169, MDP0000652278, MDP0000230606, MDP0000301135, MDP0000609235, MDP0000195583,
MDP0000401414, MDP0000315175, MDP0000128767, MDP0000599603, MDP0000182497, MDP0000130537, MDP0000234989, MDP0000855921, MDP0000791900, MDP0000275088, MDP0000194507, MDP0000609971, MDP0000260561, MDP0000366981, MDP0000322282, MDP0000153381, MDP0000247022, MDP0000130865, MDP0000771254, MDP0000792536, MDP0000365274, MDP0000205224, MDP0000243393, MDP0000212424, MDP0000786851,
MDP0000265371, MDP0000416120, MDP0000846070, MDP0000442867, MDP0000304021, MDP0000233640, MDP0000235028, MDP0000264661, MDP0000289337, MDP0000218282, MDP0000147049, MDP0000581262, MDP0000707914, MDP0000232208, MDP0000231967, MDP0000172863, MDP0000553864, MDP0000462686, MDP0000178426, MDP0000278731, MDP0000167963, MDP0000123463, MDP0000231318, MDP0000211810, MDP0000263882,
MDP0000286828, MDP0000627742, MDP0000262639, MDP0000825884, MDP0000292917, MDP0000784745, MDP0000292272, MDP0000489357, MDP0000281883, MDP0000264529, MDP0000261331, MDP0000311950, MDP0000455611, MDP0000230808, MDP0000131979, MDP0000129882, MDP0000289132, MDP0000187655, MDP0000153733, MDP0000300483, MDP0000128116, MDP0000281698, MDP0000138795, MDP0000270446, MDP0000153051,
MDP0000191329, MDP0000286961, MDP0000863498, MDP0000205433, MDP0000250399, MDP0000300397, MDP0000191667, MDP0000397753, MDP0000197283, MDP0000253214, MDP0000920434, MDP0000436064, MDP0000205158, MDP0000319909, MDP0000153306, MDP0000309381, MDP0000319175, MDP0000587310, MDP0000710944, MDP0000143373, MDP0000291818, MDP0000755796, MDP0000300444, MDP0000156618, MDP0000949412,
MDP0000215158, MDP0000505812, MDP0000135007, MDP0000143004, MDP0000202153, MDP0000495592, MDP0000200455, MDP0000315176, MDP0000469626, MDP0000206298, MDP0000858452, MDP0000438737, MDP0000320080, MDP0000156943, MDP0000185661, MDP0000317408, MDP0000253860, MDP0000745473, MDP0000226755, MDP0000135827, MDP0000172607, MDP0000206692, MDP0000879656, MDP0000251508, MDP0000906146,
MDP0000249098, MDP0000853274, MDP0000269988, MDP0000322627, MDP0000821125, MDP0000291509, MDP0000252438, MDP0000921891, MDP0000805696, MDP0000295963, MDP0000400262, MDP0000201056, MDP0000298598, MDP0000447157, MDP0000782892, MDP0000542539, MDP0000298778, MDP0000282848, MDP0000762843, MDP0000903197, MDP0000216608, MDP0000791092, MDP0000182445, MDP0000142742, MDP0000297641,
MDP0000855720, MDP0000302286, MDP0000225672, MDP0000319874, MDP0000165424, MDP0000266652, MDP0000240889, MDP0000313051, MDP0000235386, MDP0000170858, MDP0000131262, MDP0000211533, MDP0000827400, MDP0000121461, MDP0000221593, MDP0000159933, MDP0000190067, MDP0000214925, MDP0000182262, MDP0000140963, MDP0000804929, MDP0000785413, MDP0000216269, MDP0000266191, MDP0000167915,
MDP0000509016, MDP0000191148, MDP0000320584, MDP0000452189, MDP0000164414, MDP0000521630, MDP0000121840, MDP0000532342, MDP0000294665, MDP0000463780, MDP0000136479, MDP0000181802, MDP0000292494, MDP0000759530, MDP0000231783, MDP0000246935, MDP0000307175, MDP0000316675, MDP0000711904, MDP0000408273, MDP0000624780, MDP0000293059, MDP0000786620, MDP0000213984, MDP0000875783,
MDP0000431106, MDP0000122193, MDP0000239496, MDP0000266770, MDP0000348616, MDP0000164736, MDP0000165587, MDP0000300919, MDP0000696816, MDP0000813084, MDP0000221796, MDP0000453144, MDP0000262811, MDP0000211002, MDP0000651617, MDP0000180227, MDP0000492221, MDP0000157918, MDP0000156841, MDP0000169235, MDP0000236306, MDP0000175555, MDP0000245975, MDP0000306656, MDP0000794936,
MDP0000844128, MDP0000251447, MDP0000221751, MDP0000457509, MDP0000847249, MDP0000419442, MDP0000329552, MDP0000122904, MDP0000286430, MDP0000320489, MDP0000123429, MDP0000311317, MDP0000139962, MDP0000223251, MDP0000201103, MDP0000264861, MDP0000258391, MDP0000325409, MDP0000951463, MDP0000242528, MDP0000268936, MDP0000218980, MDP0000835086, MDP0000273856, MDP0000309152,
MDP0000317594, MDP0000005879, MDP0000203157, MDP0000454753, MDP0000200497, MDP0000787433, MDP0000563591, MDP0000273242, MDP0000314313, MDP0000554054, MDP0000805690, MDP0000137420, MDP0000250386, MDP0000238477, MDP0000633931, MDP0000273230, MDP0000670257, MDP0000188562, MDP0000225062, MDP0000347722, MDP0000895488, MDP0000669016, MDP0000235302, MDP0000149570, MDP0000193655,
MDP0000242267, MDP0000132070, MDP0000139433, MDP0000591990, MDP0000149050, MDP0000134833, MDP0000444108, MDP0000258538, MDP0000248778, MDP0000161129, MDP0000160526, MDP0000257808, MDP0000172418, MDP0000252099, MDP0000714548, MDP0000242500, MDP0000167389, MDP0000268388, MDP0000299357, MDP0000550069, MDP0000859609, MDP0000499527, MDP0000656101, MDP0000175169, MDP0000772366,
MDP0000871187, MDP0000755364, MDP0000625772, MDP0000413020, MDP0000580435, MDP0000074103, MDP0000875729, MDP0000143048, MDP0000174107, MDP0000124626, MDP0000279708, MDP0000840497, MDP0000464598, MDP0000294395, MDP0000266314, MDP0000161417, MDP0000125572, MDP0000843033, MDP0000236355, MDP0000322060, MDP0000216231, MDP0000181929, MDP0000912081, MDP0000256057, MDP0000220163,
MDP0000182546, MDP0000323356, MDP0000185846, MDP0000221809, MDP0000301533, MDP0000201872, MDP0000929496, MDP0000192979, MDP0000274062, MDP0000275013, MDP0000269414, MDP0000365920, MDP0000463758, MDP0000290113, MDP0000131562, MDP0000178529, MDP0000124535, MDP0000343876, MDP0000320511, MDP0000194844, MDP0000291986, MDP0000709727, MDP0000258980, MDP0000248545, MDP0000199002,
MDP0000132843, MDP0000472943, MDP0000280351, MDP0000191944, MDP0000917758, MDP0000308194, MDP0000236328, MDP0000217795, MDP0000183286, MDP0000950376, MDP0000449309, MDP0000209633, MDP0000510604, MDP0000265949, MDP0000213264, MDP0000230111, MDP0000203939, MDP0000298240, MDP0000694848, MDP0000392374, MDP0000296812, MDP0000287053, MDP0000274797, MDP0000236656, MDP0000319154,
MDP0000278837, MDP0000333347, MDP0000176530, MDP0000620245, MDP0000947607, MDP0000187670, MDP0000233150, MDP0000649759, MDP0000154986, MDP0000862728, MDP0000287293, MDP0000432904, MDP0000167378, MDP0000193206, MDP0000610239, MDP0000462149, MDP0000319369, MDP0000269295, MDP0000617021, MDP0000153101, MDP0000208242, MDP0000193649, MDP0000707798, MDP0000211186, MDP0000547283,
MDP0000168263, MDP0000298491, MDP0000571945, MDP0000200232, MDP0000597222, MDP0000570226, MDP0000150544, MDP0000139211, MDP0000121291, MDP0000203733, MDP0000264109, MDP0000278963, MDP0000211600, MDP0000188633, MDP0000750544, MDP0000174896, MDP0000273224, MDP0000928586, MDP0000836141, MDP0000147794, MDP0000139664, MDP0000249582, MDP0000252025, MDP0000133486, MDP0000609131,
MDP0000156222, MDP0000253708, MDP0000255053, MDP0000213102, MDP0000232586, MDP0000123780, MDP0000478512, MDP0000842796, MDP0000205111, MDP0000399190, MDP0000211229, MDP0000423722, MDP0000224859, MDP0000286104, MDP0000159058, MDP0000181718, MDP0000677634, MDP0000236607, MDP0000147875, MDP0000202258, MDP0000138963, MDP0000240395, MDP0000309775, MDP0000679993, MDP0000153354,
MDP0000121756, MDP0000409732, MDP0000310621, MDP0000267428, MDP0000217158, MDP0000682992, MDP0000224677, MDP0000768772, MDP0000126718, MDP0000518704, MDP0000226068, MDP0000186765, MDP0000132856, MDP0000346284, MDP0000269612, MDP0000277523, MDP0000128061, MDP0000202242, MDP0000376155, MDP0000178270, MDP0000246803, MDP0000318443, MDP0000160288, MDP0000184606, MDP0000207309,
MDP0000214451, MDP0000312090, MDP0000146054, MDP0000531557, MDP0000319792, MDP0000373126, MDP0000290291, MDP0000431306, MDP0000215901, MDP0000451787, MDP0000177127, MDP0000781533, MDP0000337743, MDP0000617024, MDP0000939376, MDP0000711254, MDP0000313925, MDP0000866489, MDP0000174827, MDP0000198090, MDP0000872787, MDP0000785636, MDP0000555913, MDP0000322244, MDP0000294124,
MDP0000232307, MDP0000225393, MDP0000221134, MDP0000122084, MDP0000213574, MDP0000119341, MDP0000805547, MDP0000200945, MDP0000122269, MDP0000215780, MDP0000125673, MDP0000261327, MDP0000186553, MDP0000195279, MDP0000265989, MDP0000698578, MDP0000631128, MDP0000392624, MDP0000239885, MDP0000373103, MDP0000128446, MDP0000767927, MDP0000182695, MDP0000299981, MDP0000713750,
MDP0000263577, MDP0000185713, MDP0000121525, MDP0000266381, MDP0000207761, MDP0000312887, MDP0000314562, MDP0000475939, MDP0000246967, MDP0000639101, MDP0000199896, MDP0000422409, MDP0000260354, MDP0000385481, MDP0000311341, MDP0000536797, MDP0000361550, MDP0000319119, MDP0000283129, MDP0000646431, MDP0000233751, MDP0000241086, MDP0000714770, MDP0000203853, MDP0000185978,
MDP0000250102, MDP0000127491, MDP0000362360, MDP0000407301, MDP0000297073, MDP0000302761, MDP0000661731, MDP0000184292, MDP0000220684, MDP0000947641, MDP0000313875, MDP0000165104, MDP0000649912, MDP0000334473, MDP0000256414, MDP0000245016, MDP0000271372, MDP0000822226, MDP0000255900, MDP0000758053, MDP0000299568, MDP0000126384, MDP0000522218, MDP0000937193, MDP0000147700,
MDP0000156337, MDP0000541588, MDP0000247562, MDP0000056935, MDP0000293613, MDP0000278365, MDP0000304285, MDP0000495881, MDP0000245567, MDP0000779091, MDP0000237398, MDP0000301909, MDP0000237000, MDP0000441918, MDP0000211630, MDP0000217259, MDP0000231176, MDP0000240556, MDP0000299118, MDP0000669451, MDP0000871101, MDP0000122913, MDP0000253406, MDP0000314127, MDP0000258737,
MDP0000587292, MDP0000191282, MDP0000933710, MDP0000264884, MDP0000128651, MDP0000237953, MDP0000212954, MDP0000166913, MDP0000640508, MDP0000231146, MDP0000457070, MDP0000135235, MDP0000780773, MDP0000499050, MDP0000145676, MDP0000286363, MDP0000683913, MDP0000295965, MDP0000155199, MDP0000216230, MDP0000177778, MDP0000289042, MDP0000276703, MDP0000587268, MDP0000195207,
MDP0000418193, MDP0000208072, MDP0000292954, MDP0000740695, MDP0000213686, MDP0000629527, MDP0000205921, MDP0000145996, MDP0000668130, MDP0000825285, MDP0000343351, MDP0000097845, MDP0000213916, MDP0000286340, MDP0000124197, MDP0000219110, MDP0000726014, MDP0000773502, MDP0000314836, MDP0000299239, MDP0000275345, MDP0000260864, MDP0000209979, MDP0000930755, MDP0000482420,
MDP0000026514, MDP0000141015, MDP0000331809, MDP0000719652, MDP0000856686, MDP0000837764, MDP0000171271, MDP0000254861, MDP0000146979, MDP0000302198, MDP0000811478, MDP0000128359, MDP0000227429, MDP0000464600, MDP0000236172, MDP0000307308, MDP0000253995, MDP0000263659, MDP0000261353, MDP0000928741, MDP0000747069, MDP0000353547, MDP0000235752, MDP0000236154, MDP0000152400,
MDP0000192108, MDP0000296109, MDP0000224544, MDP0000460930, MDP0000288088, MDP0000317242, MDP0000226320, MDP0000688900, MDP0000245208, MDP0000200820, MDP0000868562, MDP0000386738, MDP0000323668, MDP0000194179, MDP0000264871, MDP0000670186, MDP0000858266, MDP0000321774, MDP0000847025, MDP0000234440, MDP0000321512, MDP0000247601, MDP0000555175, MDP0000519168, MDP0000318891,
MDP0000803116, MDP0000336864, MDP0000281934, MDP0000257775, MDP0000572931, MDP0000209028, MDP0000315706, MDP0000131366, MDP0000457027, MDP0000219091, MDP0000129163, MDP0000714571, MDP0000250967, MDP0000197386, MDP0000121524, MDP0000251701, MDP0000194053, MDP0000230390, MDP0000205780, MDP0000168801, MDP0000402214, MDP0000299795, MDP0000281685, MDP0000293033, MDP0000607330,
MDP0000292221, MDP0000271173, MDP0000269445, MDP0000249275, MDP0000167080, MDP0000747225, MDP0000179880, MDP0000795091, MDP0000130749, MDP0000319404, MDP0000235236, MDP0000312991, MDP0000937443, MDP0000224837, MDP0000180570, MDP0000179083, MDP0000196436, MDP0000315677, MDP0000885435, MDP0000300687, MDP0000141949, MDP0000370712, MDP0000547069, MDP0000270956, MDP0000616396,
MDP0000516358, MDP0000144695, MDP0000336518, MDP0000120543, MDP0000142446, MDP0000158304, MDP0000178506, MDP0000522643, MDP0000224635, MDP0000186381, MDP0000695365, MDP0000159869, MDP0000269403, MDP0000320110, MDP0000412263, MDP0000633462, MDP0000808291, MDP0000171255, MDP0000293963, MDP0000857732, MDP0000263016, MDP0000157423, MDP0000172587, MDP0000729348, MDP0000884150,
MDP0000202739, MDP0000255115, MDP0000233810, MDP0000160706, MDP0000154371, MDP0000823145, MDP0000260400, MDP0000257298, MDP0000154686, MDP0000380269, MDP0000119431, MDP0000184045, MDP0000893289, MDP0000462801, MDP0000548287, MDP0000128950, MDP0000140220, MDP0000274850, MDP0000341930, MDP0000251601, MDP0000167955, MDP0000144792, MDP0000327043, MDP0000146698, MDP0000465581,
MDP0000154121, MDP0000804361, MDP0000220989, MDP0000365875, MDP0000882029, MDP0000317667, MDP0000182297, MDP0000199645, MDP0000179421, MDP0000192041, MDP0000198340, MDP0000194473, MDP0000300101, MDP0000207019, MDP0000121783, MDP0000191786, MDP0000551528, MDP0000682858, MDP0000222539, MDP0000461530, MDP0000607749, MDP0000686454, MDP0000286939, MDP0000243502, MDP0000658623,
MDP0000261744, MDP0000122465, MDP0000930526, MDP0000221637, MDP0000270739, MDP0000185216, MDP0000233076, MDP0000891627, MDP0000153450, MDP0000237536, MDP0000191727, MDP0000726012, MDP0000525641, MDP0000440622, MDP0000914438, MDP0000176224, MDP0000310615, MDP0000274031, MDP0000875405, MDP0000193947, MDP0000767961, MDP0000152845, MDP0000643964, MDP0000234147, MDP0000630691,
MDP0000882615, MDP0000424118, MDP0000284211, MDP0000370612, MDP0000215191, MDP0000152495, MDP0000258904, MDP0000841540, MDP0000154668, MDP0000485243, MDP0000186762, MDP0000136902, MDP0000251516, MDP0000390437, MDP0000632574, MDP0000187320, MDP0000196647, MDP0000415454, MDP0000289556, MDP0000131577, MDP0000158669, MDP0000322264, MDP0000319553, MDP0000660290, MDP0000245209
